Glutathione biosynthesis in Arsukibacterium tuosuense

Class: Sulfur metabolism. Proteins placed by automatic annotation (unreviewed entries).

Sub-pathway: glutathione from L-cysteine and L-glutamate
Step 1 of 2: glutamate--cysteine ligase (EC 6.3.2.2). Genes: gshA (SAMN06297280_1125, A0A285IF12)
  L-cysteine + L-glutamate + ATP = gamma-L-glutamyl-L-cysteine + ADP + phosphate + H(+) [RHEA:13285]
Step 2 of 2: glutathione synthase (EC 6.3.2.3). Genes: gshB (SAMN06297280_1958, A0A285IVM9), gshB (SAMN06297280_2949, A0A285J8M5)
  gamma-L-glutamyl-L-cysteine + glycine + ATP = glutathione + ADP + phosphate + H(+) [RHEA:13557]
